One subsystem of EMBL GEMs Nocardiopsis sinuspersici UTMC102, a genome-scale metabolic model of Nocardiopsis sinuspersici UTMC102: 9 reactions and 9 genes.
The model file names no subsystems; reactions are grouped by the subsystem or pathway that their identifiers have in BiGG, VMH, KEGG or MetaCyc, so a group may be only a fragment of its pathway.

1. L-alanine dehydrogenase, EC 1.4.1.1
   L-Alanine + H2O + NAD+ => H+ + NADH + Ammonium + Pyruvate  (cytosol)
   Genes: WP_077689273.1

2. Citramalate synthase
   Acetyl-CoA + H2O + Pyruvate => CoA + H+ + Citramalate  (cytosol)
   Genes: WP_077688900.1

3. Citramalate dehydratase
   Citramalate <=> H2O + Citraconate  (cytosol)

4. 3-methylmalate hydratase, EC 4.2.1.35
   H2O + Citraconate <=> D-erythro-3-Methylmalate  (cytosol)

5. 3-methylmalate dehydrogenase, EC 1.1.1
   NAD+ + D-erythro-3-Methylmalate => H+ + NADH + 2-methyl-3-oxosuccinate  (cytosol)
   Genes: WP_077692583.1

6. 2-methyl-3-oxosuccinate decarboxylation, EC 4.1.1.3
   H+ + 2-methyl-3-oxosuccinate => 2-Oxobutanoate + CO2  (cytosol)
   Genes: none (spontaneous)

7. Pyridoxal-5-phosphate synthase
   Glyceraldehyde 3-phosphate + L-Glutamine + Alpha-D-Ribose 5-phosphate => L-Glutamate + H+ + 3 H2O + Phosphate + Pyridoxal 5'-phosphate  (cytosol)
   Genes: WP_077689452.1 and WP_077689453.1

8. Ornithine transacetylase, EC 2.3.1.35
   N2-Acetyl-L-ornithine + L-Glutamate <=> N-Acetyl-L-glutamate + Ornithine  (cytosol)
   Genes: WP_077691058.1 or WP_077691910.1 or WP_077692149.1

9. PUTA3, EC 1.2.1.88
   L-Glutamate 5-semialdehyde + H2O + NAD+ => L-Glutamate + 2 H+ + NADH  (cytosol)
   Genes: WP_077692068.1

Genes: WP_077692583.1, WP_077689273.1, WP_077688900.1, WP_077691058.1, WP_077691910.1, WP_077692149.1, WP_077689452.1, WP_077689453.1, WP_077692068.1

Subsystem: Amino Acid Metabolism